# Biosynthesis of unsaturated fatty acids - Pseudoduganella flava
KEGG pathway mfla01040
Organism: Pseudoduganella flava (Prokaryotes > Bacteria > Betaproteobacteria > Pseudoduganella)
Derived from the reference map by orthology, which does not show that the pathway is active here.
Class: Metabolism > Lipid metabolism

Reactions:
- Palmitoyl-CoA => Hexadecanoic acid. Palmitoyl-CoA + H2O <=> CoA + Hexadecanoic acid (R01274, EC 3.1.2.2, 3.1.2.-). Catalysed by acyl-CoA thioesterase I: GO485_01380; acyl-CoA thioesterase: GO485_14235.
- Stearoyl-CoA => Oleoyl-CoA. Stearoyl-CoA + 2 Ferrocytochrome b5 + Oxygen + 2 H+ <=> Oleoyl-CoA + 2 Ferricytochrome b5 + 2 H2O (R02222, EC 1.14.19.1). Catalysed by stearoyl-CoA desaturase (Delta-9 desaturase): GO485_10035, GO485_24625.
- Palmitoyl-CoA => Palmitoleoyl-CoA. Palmitoyl-CoA + 2 Ferrocytochrome b5 + Oxygen + 2 H+ <=> Palmitoleoyl-CoA + 2 Ferricytochrome b5 + 2 H2O (R12173, EC 1.14.19.1). Catalysed by stearoyl-CoA desaturase (Delta-9 desaturase): GO485_10035, GO485_24625.
